gene15105-v1.0-hybrid targets
Fragaria vesca, PlantRegMap

Method: promoter scan with the factor's binding motif, no further support

Genes with the motif in their promoter (271):
gene14130-v1.0-hybrid, gene32645-v1.0-hybrid, gene27037-v1.0-hybrid, gene23527-v1.0-hybrid, gene07737-v1.0-hybrid, gene10657-v1.0-hybrid, gene24339-v1.0-hybrid, gene18323-v1.0-hybrid, gene16109-v1.0-hybrid, gene17608-v1.0-hybrid, gene24183-v1.0-hybrid, gene00208-v1.0-hybrid, gene30971-v1.0-hybrid, gene17114-v1.0-hybrid, gene01701-v1.0-hybrid, gene01723-v1.0-hybrid, gene11226-v1.0-hybrid, gene25941-v1.0-hybrid, gene24054-v1.0-hybrid, gene21368-v1.0-hybrid, gene01934-v1.0-hybrid, gene03495-v1.0-hybrid, gene34350-v1.0-hybrid, gene14388-v1.0-hybrid, gene04815-v1.0-hybrid,
gene31925-v1.0-hybrid, gene31804-v1.0-hybrid, gene01095-v1.0-hybrid, gene25154-v1.0-hybrid, gene12136-v1.0-hybrid, gene08806-v1.0-hybrid, gene15709-v1.0-hybrid, gene09689-v1.0-hybrid, gene15019-v1.0-hybrid, gene32402-v1.0-hybrid, gene08744-v1.0-hybrid, gene02218-v1.0-hybrid, gene14429-v1.0-hybrid, gene34024-v1.0-hybrid, gene09201-v1.0-hybrid, gene19827-v1.0-hybrid, gene08474-v1.0-hybrid, gene20865-v1.0-hybrid, gene19962-v1.0-hybrid, gene24590-v1.0-hybrid, gene26125-v1.0-hybrid, gene18320-v1.0-hybrid, gene24003-v1.0-hybrid, gene30167-v1.0-hybrid, gene23526-v1.0-hybrid,
gene11070-v1.0-hybrid, gene17752-v1.0-hybrid, gene18261-v1.0-hybrid, gene20404-v1.0-hybrid, gene02056-v1.0-hybrid, gene01974-v1.0-hybrid, gene34610-v1.0-hybrid, gene26761-v1.0-hybrid, gene00114-v1.0-hybrid, gene02254-v1.0-hybrid, gene24227-v1.0-hybrid, gene27585-v1.0-hybrid, gene18126-v1.0-hybrid, gene10571-v1.0-hybrid, gene32423-v1.0-hybrid, gene05947-v1.0-hybrid, gene25475-v1.0-hybrid, gene01986-v1.0-hybrid, gene14772-v1.0-hybrid, gene18539-v1.0-hybrid, gene21369-v1.0-hybrid, gene18446-v1.0-hybrid, gene09282-v1.0-hybrid, gene31276-v1.0-hybrid, gene32332-v1.0-hybrid,
gene21005-v1.0-hybrid, gene10210-v1.0-hybrid, gene08090-v1.0-hybrid, gene19073-v1.0-hybrid, gene18802-v1.0-hybrid, gene15205-v1.0-hybrid, gene00606-v1.0-hybrid, gene09207-v1.0-hybrid, gene32345-v1.0-hybrid, gene15204-v1.0-hybrid, gene29156-v1.0-hybrid, gene23368-v1.0-hybrid, gene10885-v1.0-hybrid, gene27274-v1.0-hybrid, gene19017-v1.0-hybrid, gene21182-v1.0-hybrid, gene23291-v1.0-hybrid, gene12911-v1.0-hybrid, gene05134-v1.0-hybrid, gene14146-v1.0-hybrid, gene32426-v1.0-hybrid, gene16371-v1.0-hybrid, gene19937-v1.0-hybrid, gene27000-v1.0-hybrid, gene03867-v1.0-hybrid,
gene28059-v1.0-hybrid, gene08089-v1.0-hybrid, gene34010-v1.0-hybrid, gene15121-v1.0-hybrid, gene21536-v1.0-hybrid, gene05255-v1.0-hybrid, gene26440-v1.0-hybrid, gene31803-v1.0-hybrid, gene12023-v1.0-hybrid, gene19236-v1.0-hybrid, gene06920-v1.0-hybrid, gene16154-v1.0-hybrid, gene10795-v1.0-hybrid, gene13793-v1.0-hybrid, gene26138-v1.0-hybrid, gene22566-v1.0-hybrid, gene12351-v1.0-hybrid, gene03454-v1.0-hybrid, gene19878-v1.0-hybrid, gene17210-v1.0-hybrid, gene23367-v1.0-hybrid, gene01975-v1.0-hybrid, gene06124-v1.0-hybrid, gene26180-v1.0-hybrid, gene02614-v1.0-hybrid,
gene18231-v1.0-hybrid, gene25507-v1.0-hybrid, gene17111-v1.0-hybrid, gene13513-v1.0-hybrid, gene06589-v1.0-hybrid, gene12587-v1.0-hybrid, gene22949-v1.0-hybrid, gene16258-v1.0-hybrid, gene13209-v1.0-hybrid, gene15292-v1.0-hybrid, gene01933-v1.0-hybrid, gene06500-v1.0-hybrid, gene17531-v1.0-hybrid, gene27521-v1.0-hybrid, gene07790-v1.0-hybrid, gene28400-v1.0-hybrid, gene03765-v1.0-hybrid, gene14839-v1.0-hybrid, gene16482-v1.0-hybrid, gene19882-v1.0-hybrid, gene26734-v1.0-hybrid, gene24692-v1.0-hybrid, gene02655-v1.0-hybrid, gene31811-v1.0-hybrid, gene02129-v1.0-hybrid,
gene18665-v1.0-hybrid, gene08186-v1.0-hybrid, gene10081-v1.0-hybrid, gene08650-v1.0-hybrid, gene31661-v1.0-hybrid, gene31473-v1.0-hybrid, gene11628-v1.0-hybrid, gene24687-v1.0-hybrid, gene09848-v1.0-hybrid, gene11250-v1.0-hybrid, gene12586-v1.0-hybrid, gene19621-v1.0-hybrid, gene24802-v1.0-hybrid, gene29194-v1.0-hybrid, gene14838-v1.0-hybrid, gene01433-v1.0-hybrid, gene21912-v1.0-hybrid, gene12179-v1.0-hybrid, gene03494-v1.0-hybrid, gene03193-v1.0-hybrid, gene05004-v1.0-hybrid, gene14014-v1.0-hybrid, gene16611-v1.0-hybrid, gene08633-v1.0-hybrid, gene31334-v1.0-hybrid,
gene31277-v1.0-hybrid, gene19825-v1.0-hybrid, gene12465-v1.0-hybrid, gene34260-v1.0-hybrid, gene12741-v1.0-hybrid, gene07486-v1.0-hybrid, gene32492-v1.0-hybrid, gene08517-v1.0-hybrid, gene14622-v1.0-hybrid, gene23252-v1.0-hybrid, gene01700-v1.0-hybrid, gene17325-v1.0-hybrid, gene10479-v1.0-hybrid, gene28851-v1.0-hybrid, gene10388-v1.0-hybrid, gene16337-v1.0-hybrid, gene22344-v1.0-hybrid, gene10907-v1.0-hybrid, gene14067-v1.0-hybrid, gene21331-v1.0-hybrid, gene09593-v1.0-hybrid, gene26941-v1.0-hybrid, gene30449-v1.0-hybrid, gene12573-v1.0-hybrid, gene15186-v1.0-hybrid,
gene30021-v1.0-hybrid, gene20339-v1.0-hybrid, gene17779-v1.0-hybrid, gene16316-v1.0-hybrid, gene08473-v1.0-hybrid, gene18205-v1.0-hybrid, gene18714-v1.0-hybrid, gene10656-v1.0-hybrid, gene24070-v1.0-hybrid, gene30905-v1.0-hybrid, gene14253-v1.0-hybrid, gene17388-v1.0-hybrid, gene31914-v1.0-hybrid, gene22067-v1.0-hybrid, gene08559-v1.0-hybrid, gene29268-v1.0-hybrid, gene19601-v1.0-hybrid, gene13458-v1.0-hybrid, gene24179-v1.0-hybrid, gene06468-v1.0-hybrid, gene10050-v1.0-hybrid, gene26553-v1.0-hybrid, gene27941-v1.0-hybrid, gene16541-v1.0-hybrid, gene18786-v1.0-hybrid,
gene02055-v1.0-hybrid, gene15120-v1.0-hybrid, gene30363-v1.0-hybrid, gene27034-v1.0-hybrid, gene08314-v1.0-hybrid, gene18610-v1.0-hybrid, gene25982-v1.0-hybrid, gene32652-v1.0-hybrid, gene27853-v1.0-hybrid, gene02363-v1.0-hybrid, gene13437-v1.0-hybrid, gene17271-v1.0-hybrid, gene04841-v1.0-hybrid, gene27804-v1.0-hybrid, gene17207-v1.0-hybrid, gene07986-v1.0-hybrid, gene19721-v1.0-hybrid, gene17437-v1.0-hybrid, gene32372-v1.0-hybrid, gene01347-v1.0-hybrid, gene34253-v1.0-hybrid, gene21367-v1.0-hybrid, gene04840-v1.0-hybrid, gene04474-v1.0-hybrid, gene17051-v1.0-hybrid,
gene21332-v1.0-hybrid, gene34238-v1.0-hybrid, gene16570-v1.0-hybrid, gene20098-v1.0-hybrid, gene31039-v1.0-hybrid, gene25981-v1.0-hybrid, gene04877-v1.0-hybrid, gene31360-v1.0-hybrid, gene00716-v1.0-hybrid, gene10226-v1.0-hybrid, gene23154-v1.0-hybrid, gene18249-v1.0-hybrid, gene01509-v1.0-hybrid, gene09397-v1.0-hybrid, gene29159-v1.0-hybrid, gene16710-v1.0-hybrid, gene15728-v1.0-hybrid, gene30759-v1.0-hybrid, gene22073-v1.0-hybrid, gene24178-v1.0-hybrid, gene20480-v1.0-hybrid
